# Base excision repair - Arcticibacterium luteifluviistationis
KEGG pathway als03410
Organism: Arcticibacterium luteifluviistationis (Prokaryotes > Bacteria > Bacteroidota > Arcticibacterium)
Derived from the reference map by orthology, which does not show that the pathway is active here.
Class: Genetic Information Processing > Replication and repair

Genes
- DJ013_03325: hypothetical protein [K01142; EC 3.1.11.2]
- xth (DJ013_16855): exodeoxyribonuclease III [K01142; EC 3.1.11.2]
- DJ013_08870: DNA-3-methyladenine glycosylase [K01246; EC 3.2.2.20]
- DJ013_21870: DNA-3-methyladenine glycosylase [K01247; EC 3.2.2.21]
- DJ013_08605: DNA ligase (NAD(+)) LigA [K01972; EC 6.5.1.2]
- DJ013_02330: DNA polymerase I [K02335; EC 2.7.7.7]
- mutY (DJ013_08050): A/G-specific adenine glycosylase [K03575; EC 3.2.2.31]
- DJ013_03650: uracil-DNA glycosylase [K03648; EC 3.2.2.27]
- recJ (DJ013_06110): single-stranded-DNA-specific exonuclease [K07462; EC 3.1.-.-]
- nth (DJ013_10450): endonuclease III [K10773; EC 3.2.2.-, 4.2.99.18]
